Pathway: Oxidative phosphorylation - Providencia rustigianii
KEGG pathway prj00190
Organism: Providencia rustigianii (Prokaryotes > Bacteria > Enterobacteria > Providencia)
Derived from the reference map by orthology, which does not show that the pathway is active here.
Class: Metabolism > Energy metabolism

## Reactions
  Succinate + Quinone => Fumarate + Hydroquinone. Quinone + Succinate <=> Hydroquinone + Fumarate (R02164, EC 1.3.5.1). Catalysed by succinate dehydrogenase flavoprotein subunit: sdhA (NCTC6933_01104); succinate dehydrogenase iron-sulfur subunit: sdhB (NCTC6933_01105); succinate dehydrogenase membrane anchor subunit: sdhD (NCTC6933_01103); succinate dehydrogenase flavoprotein subunit: frdA_1 (NCTC6933_03418); succinate dehydrogenase iron-sulfur subunit: frdB (NCTC6933_03420); succinate dehydrogenase subunit C: frdC (NCTC6933_03421); succinate dehydrogenase subunit D: frdD (NCTC6933_03422).
  Ubiquinone + NADH + H+ => Ubiquinol + NAD+. Ubiquinone + NADH + H+ + 4 H+ <=> Ubiquinol + NAD+ + 4 H+ (R11945, EC 7.1.1.2). Catalysed by NADH-quinone oxidoreductase subunit A: ndhC (NCTC6933_02340); NADH-quinone oxidoreductase subunit B: nuoB (NCTC6933_02339); NADH-quinone oxidoreductase subunit E: nuoE (NCTC6933_02337); NADH-quinone oxidoreductase subunit F: nuoF (NCTC6933_02336); NADH-quinone oxidoreductase subunit G: nuoG (NCTC6933_02335); NADH-quinone oxidoreductase subunit H: nuoH (NCTC6933_02334); NADH-quinone oxidoreductase subunit I: nuoI (NCTC6933_02333); NADH-quinone oxidoreductase subunit J: nuoJ (NCTC6933_02332); NADH-quinone oxidoreductase subunit K: nuoK (NCTC6933_02331); NADH-quinone oxidoreductase subunit L: nuoL_1 (NCTC6933_02330); NADH-quinone oxidoreductase subunit M: nuoM (NCTC6933_02329); NADH-quinone oxidoreductase subunit N: nuoN (NCTC6933_02328); NADH-quinone oxidoreductase subunit C/D: nuoC (NCTC6933_02338).

## Other genes on the map
  ndh (NCTC6933_02190): NADH dehydrogenase [K03885; EC 1.6.5.9]
  cyoE (NCTC6933_00818): Protoheme IX farnesyltransferase [K02257; EC 2.5.1.141]
  cyoD (NCTC6933_00819): Cytochrome o ubiquinol oxidase protein CyoD [K02300]
  cyoC (NCTC6933_00820): Cytochrome o ubiquinol oxidase subunit 3 [K02299]
  cyoB (NCTC6933_00821): Ubiquinol oxidase subunit 1 [K02298; EC 7.1.1.3]
  cyoA (NCTC6933_00822): Ubiquinol oxidase subunit 2 precursor [K02297; EC 7.1.1.3]
  cydA_1 (NCTC6933_01110): Cytochrome d ubiquinol oxidase subunit 1 [K00425; EC 7.1.1.7]
  cydA_2 (NCTC6933_01734): Cytochrome d ubiquinol oxidase subunit 1 [K00425; EC 7.1.1.7]
  cydB (NCTC6933_01111): Cytochrome d ubiquinol oxidase subunit 2 [K00426; EC 7.1.1.7]
  appB (NCTC6933_01733): Cytochrome bd-II oxidase subunit 2 [K00426; EC 7.1.1.7]
  ybgT (NCTC6933_01112): Predicted outer membrane lipoprotein [K00424; EC 7.1.1.7]
  atpA (NCTC6933_00040): ATP synthase subunit alpha [K02111; EC 7.1.2.2, 7.2.2.1]
  atpD (NCTC6933_00038): ATP synthase subunit beta [K02112; EC 7.1.2.2, 7.2.2.1]
  atpG (NCTC6933_00039): F-ATPase gamma subunit [K02115]
  atpH (NCTC6933_00041): F-type ATPase subunit delta [K02113]
  atpC (NCTC6933_00037): F-ATPase epsilon subunit [K02114]
  atpB (NCTC6933_00044): F-ATPase subunit 6 [K02108]
  atpF (NCTC6933_00042): F-type ATPase subunit b [K02109]
  atpE (NCTC6933_00043): Lipid-binding protein [K02110]
  ppa_2 (NCTC6933_03658): Inorganic pyrophosphatase [K01507; EC 3.6.1.1]
  ppk (NCTC6933_02129): Polyphosphate kinase [K00937; EC 2.7.4.1]

## Modules complete in this genome
  Fumarate reductase, prokaryotes (M00150)
  Cytochrome bd ubiquinol oxidase (M00153)
  NADH:quinone oxidoreductase, prokaryotes (M00144)
  Cytochrome o ubiquinol oxidase (M00417)
  F-type ATPase, prokaryotes and chloroplasts (M00157)
